One subsystem of AGORA2 Klebsiella oxytoca ERR2221399, a genome-scale metabolic model of Klebsiella oxytoca ERR2221399, version 2.01: 7 reactions and 14 genes.
Reactions are grouped by the subsystem they have in other AGORA2 strains.

reaction | equation | compartment | EC | gene rule | PMID
Choline-TMA lyase | Choline => Acetaldehyde + trimethylamine | cytoplasm | 4.3.99.4 | - | -
2,3-dihydroxybenzoate adenylate synthase | 2,3-Dihydroxybenzoate + ATP + H+ => (2,3-Dihydroxybenzoyl)adenylate + Diphosphate | cytoplasm | 2.7.7.58 | ERR2221399.contigs.RAST.CDS.4116 | -
NG,NG-Dimethyl-L-arginine dimethylamidohydrolase | NG,NG-Dimethyl-L-arginine + H2O <=> L-citrulline + Dimethylamine | cytoplasm | 3.5.3.18 | ERR2221399.contigs.RAST.CDS.1496 | -
Malonate decarboxylase | Malonate + H+ => Acetate + CO2 | cytoplasm | 4.1.1.89 | unknown gene and (ERR2221399.contigs.RAST.CDS.4821 or ERR2221399.contigs.RAST.CDS.2042) and unknown genes and (ERR2221399.contigs.RAST.CDS.2043 or ERR2221399.contigs.RAST.CDS.4822) and (ERR2221399.contigs.RAST.CDS.4823 or ERR2221399.contigs.RAST.CDS.2044) and (ERR2221399.contigs.RAST.CDS.2041 or ERR2221399.contigs.RAST.CDS.4819) | -
NADPH protein-disulfide oxidoreductase | NADP+ + Protein dithiol <=> H+ + NADPH + Protein disulfide | cytoplasm | - | ERR2221399.contigs.RAST.CDS.5588 | -
Tricarballylate oxidase | Ubiquinone-8 + Tricarballylate => cis-Aconitate + Ubiquinol-8 | cytoplasm | - | ERR2221399.contigs.RAST.CDS.4208 and ERR2221399.contigs.RAST.CDS.4207 | -
Peptide-methionine thioredoxin-disulfide S-oxidoreductase | H2O + Peptide-L-methionine + Oxidized thioredoxin <=> Peptide-L-methionine (R)-S-oxide + Reduced thioredoxin | cytoplasm | - | ERR2221399.contigs.RAST.CDS.2592 | -

Subsystem: Others